Regulon: LOC_Os07g10410 targets (part 10 of 10)
Species: Oryza sativa Japonica Group
Database: PlantRegMap

Genes with the motif in their promoter, continued:
LOC_Os09g34010, LOC_Os03g53400, LOC_Os04g52740, LOC_Os01g67900, LOC_Os01g42550, LOC_Os04g46040, LOC_Os11g04950, LOC_Os08g05750, LOC_Os05g36320, LOC_Os07g01570, LOC_Os11g34420, LOC_Os12g22240, LOC_Os11g21900, LOC_Os02g16460, LOC_Os01g52770, LOC_Os07g14360, LOC_Os02g53800, LOC_Os02g54580, LOC_Os09g27270, LOC_Os11g43770, LOC_Os07g24390, LOC_Os02g12130, LOC_Os03g05940, LOC_Os02g12600, LOC_Os09g22500,
LOC_Os12g42150, LOC_Os07g43840, LOC_Os03g05980, LOC_Os06g12190, LOC_Os03g49510, LOC_Os11g45200, LOC_Os08g39230, LOC_Os03g13340, LOC_Os06g49690, LOC_Os03g22510, LOC_Os02g05320, LOC_Os10g40060, LOC_Os04g35930, LOC_Os08g34640, LOC_Os02g35740, LOC_Os11g09060, LOC_Os11g05850, LOC_Os06g42620, LOC_Os10g27450, LOC_Os10g41270, LOC_Os04g40380, LOC_Os06g32630, LOC_Os12g18140, LOC_Os08g22950, LOC_Os07g42300,
LOC_Os11g01180, LOC_Os08g04200, LOC_Os06g09640, LOC_Os01g43600, LOC_Os03g50220, LOC_Os12g33670, LOC_Os07g33210, LOC_Os05g38470, LOC_Os02g37440, LOC_Os01g57550, LOC_Os08g02660, LOC_Os05g09360, LOC_Os08g04740, LOC_Os01g50730, LOC_Os07g18340, LOC_Os09g06420, LOC_Os01g13010, LOC_Os05g27660, LOC_Os01g15250, LOC_Os08g14050, LOC_Os04g04930, LOC_Os10g38930, LOC_Os09g08840, LOC_Os03g07090, LOC_Os03g31210,
LOC_Os07g08490, LOC_Os03g47110, LOC_Os05g38390, LOC_Os02g42210, LOC_Os11g20179, LOC_Os04g52200, LOC_Os08g03890, LOC_Os06g19220, LOC_Os04g14530, LOC_Os10g17440, LOC_Os01g60780, LOC_Os01g67440, LOC_Os11g36490, LOC_Os06g16530, LOC_Os01g13570, LOC_Os03g43180, LOC_Os11g32620, LOC_Os04g12340, LOC_Os06g37020, LOC_Os04g23590, LOC_Os11g30930, LOC_Os10g35230, LOC_Os11g46270, LOC_Os04g51960, LOC_Os07g41750,
LOC_Os10g09990, LOC_Os05g01920, LOC_Os01g40620, LOC_Os06g44440, LOC_Os10g06580, LOC_Os05g26850, LOC_Os08g09350, LOC_Os01g19190, LOC_Os06g42330, LOC_Os01g57910, LOC_Os07g37970, LOC_Os01g53280, LOC_Os07g43900, LOC_Os06g42600, LOC_Os10g39860, LOC_Os01g38030, LOC_Os06g09030, LOC_Os01g38750, LOC_Os02g06460, LOC_Os06g03810, LOC_Os07g04850, LOC_Os03g43430, LOC_Os05g29080, LOC_Os11g15220, LOC_Os04g54600,
LOC_Os11g22050, LOC_Os04g47090, LOC_Os05g23450, LOC_Os12g05394, LOC_Os07g31244, LOC_Os04g06950, LOC_Os04g59360, LOC_Os02g12290, LOC_Os09g33480, LOC_Os02g21680, LOC_Os03g31730, LOC_Os09g36660, LOC_Os09g11290, LOC_Os08g25210, LOC_Os04g25280, LOC_Os05g39500, LOC_Os10g12640, LOC_Os07g04000, LOC_Os01g37400, LOC_Os06g50870, LOC_Os04g44690, LOC_Os04g07350, LOC_Os11g07590, LOC_Os07g34050, LOC_Os12g04800,
LOC_Os10g05329, LOC_Os08g23460, LOC_Os08g15370, LOC_Os07g31090, LOC_Os09g10860, LOC_Os08g32520, LOC_Os01g09140, LOC_Os12g13980, LOC_Os06g05750, LOC_Os02g13970, LOC_Os02g57000, LOC_Os09g20320, LOC_Os02g15540, LOC_Os10g09880, LOC_Os10g02020, LOC_Os06g47300, LOC_Os04g42800, LOC_Os11g07480, LOC_Os04g37690, LOC_Os07g10620, LOC_Os02g10614, LOC_Os02g58090, ChrSy.fgenesh.gene.70, LOC_Os11g29250, LOC_Os03g31790,
LOC_Os06g37410, LOC_Os11g40350, LOC_Os06g30570, LOC_Os10g03270, LOC_Os06g14070, LOC_Os03g53510, LOC_Os04g32760, LOC_Os11g28340, LOC_Os04g49060, LOC_Os01g43310, LOC_Os10g42270, LOC_Os07g12810, LOC_Os01g55300, LOC_Os03g24560, LOC_Os04g15800, LOC_Os11g11660, LOC_Os02g57870, LOC_Os12g42530, LOC_Os07g29700, LOC_Os07g18030, LOC_Os05g22370, LOC_Os05g07010, LOC_Os05g18350, LOC_Os08g36470, LOC_Os06g48040,
LOC_Os04g59400, LOC_Os01g27380, LOC_Os01g20010, LOC_Os08g05430, LOC_Os01g66870, LOC_Os06g01180, LOC_Os01g71510, LOC_Os03g10670, LOC_Os08g41690, LOC_Os01g63750, LOC_Os06g02660, LOC_Os04g07330, LOC_Os01g39950, LOC_Os01g13810, LOC_Os05g02030, LOC_Os04g38800, LOC_Os01g64980, LOC_Os07g12320, LOC_Os11g09720, LOC_Os12g10240, LOC_Os07g20170, LOC_Os01g61680, LOC_Os01g02970, LOC_Os08g01040, LOC_Os12g10850,
LOC_Os03g05430, LOC_Os11g18830, LOC_Os05g36994, LOC_Os07g33570, LOC_Os09g30180, LOC_Os11g32930, LOC_Os06g17470, LOC_Os09g13110, LOC_Os01g06130, LOC_Os05g27440, LOC_Os04g30650, LOC_Os04g18430, LOC_Os03g25420, LOC_Os02g48270, LOC_Os03g30800, LOC_Os07g11020, LOC_Os03g46750, LOC_Os04g03420, LOC_Os03g16430, LOC_Os12g31380, LOC_Os05g13960, LOC_Os02g13990, LOC_Os06g46240, LOC_Os01g49180, LOC_Os01g42980,
LOC_Os01g49890, LOC_Os02g04510, LOC_Os08g45270, LOC_Os05g33260, LOC_Os11g26860, LOC_Os08g39060, LOC_Os11g22790, LOC_Os09g27550, LOC_Os03g40180, ChrSy.fgenesh.gene.5, LOC_Os05g45050, LOC_Os08g40780, LOC_Os02g33980, LOC_Os09g19420, LOC_Os02g54860, LOC_Os12g33820, LOC_Os06g33060, LOC_Os04g51250, LOC_Os11g26210, LOC_Os11g03860, LOC_Os02g36130, LOC_Os01g42490, LOC_Os04g33130, LOC_Os04g52300, LOC_Os01g34200,
LOC_Os02g44260, LOC_Os06g40440, LOC_Os04g39720, LOC_Os03g21810, LOC_Os04g44800, LOC_Os03g37900, LOC_Os05g41100, LOC_Os07g39730, LOC_Os08g30910, LOC_Os05g35920, LOC_Os02g17870, LOC_Os01g40499, LOC_Os04g06650, LOC_Os09g04490, LOC_Os12g16040, LOC_Os01g53940, LOC_Os03g57930, LOC_Os11g37360, LOC_Os11g10250, LOC_Os05g04940, LOC_Os08g23740, LOC_Os02g04550, LOC_Os11g07420, LOC_Os09g08730, LOC_Os12g40930,
LOC_Os12g27520, LOC_Os06g42390, LOC_Os03g33800, LOC_Os02g42960, LOC_Os01g14940, LOC_Os03g53760, LOC_Os03g46200, LOC_Os10g38850, LOC_Os07g48840, LOC_Os02g49500, LOC_Os07g10690, LOC_Os03g57270, LOC_Os06g42780, LOC_Os01g54900, LOC_Os09g37680, LOC_Os04g47450, LOC_Os03g17432, LOC_Os10g22330, LOC_Os02g50470, LOC_Os03g61019, LOC_Os02g18160, LOC_Os01g10150, LOC_Os08g08310, LOC_Os08g02720, LOC_Os04g23980,
LOC_Os03g43900, LOC_Os02g12560, LOC_Os01g53370, LOC_Os01g20920, LOC_Os12g16870, LOC_Os04g14180, LOC_Os06g13000, LOC_Os07g41570, LOC_Os06g25340, LOC_Os04g32190, LOC_Os03g41600, LOC_Os10g15060, LOC_Os06g45050, LOC_Os01g66190, LOC_Os06g20380, LOC_Os11g09600, LOC_Os06g50480, LOC_Os02g49350, LOC_Os02g21580, LOC_Os03g11280, LOC_Os11g34150, LOC_Os04g10434, LOC_Os07g08430, LOC_Os02g47780, LOC_Os02g03210,
LOC_Os01g62450, LOC_Os11g22540, NAP1;1, LOC_Os02g03540, LOC_Os03g17610, LOC_Os10g29250, LOC_Os06g03010, LOC_Os02g07400, LOC_Os09g29940, LOC_Os07g26640, LOC_Os05g14900, LOC_Os06g32420, LOC_Os03g34230, LOC_Os02g46839, LOC_Os10g07010, LOC_Os11g08590, LOC_Os03g06510, LOC_Os12g02790, LOC_Os02g50500, LOC_Os12g16280, LOC_Os12g03980, LOC_Os12g09990, LOC_Os03g13750, LOC_Os06g10840, LOC_Os01g51440,
LOC_Os01g13170, LOC_Os02g49360, LOC_Os03g02050, LOC_Os11g21800, LOC_Os10g40120, LOC_Os12g34500, LOC_Os09g36230, LOC_Os07g26974, LOC_Os02g39460, LOC_Os03g12480, LOC_Os08g06200, LOC_Os07g49290, LOC_Os02g07810, LOC_Os02g19330, LOC_Os11g35110, LOC_Os04g05410, LOC_Os12g07960, LOC_Os11g05350, LOC_Os04g18930, LOC_Os02g49332, LOC_Os03g62870, LOC_Os10g10260, LOC_Os06g01130, LOC_Os08g12430, LOC_Os05g39590,
LOC_Os08g27550, LOC_Os01g61450, LOC_Os10g13380, LOC_Os11g38850, LOC_Os09g30970, LOC_Os12g01960, LOC_Os05g24170, LOC_Os02g34070, LOC_Os02g47790, LOC_Os03g46490, LOC_Os06g45020, LOC_Os03g05080, LOC_Os12g07200, LOC_Os01g16930, LOC_Os04g01600, LOC_Os02g54510, LOC_Os10g27274, LOC_Os09g10300, LOC_Os08g14280, LOC_Os02g58620, LOC_Os05g49790, LOC_Os05g38700, LOC_Os05g51820, LOC_Os10g15150, LOC_Os06g29010,
LOC_Os05g40050, LOC_Os08g13770, LOC_Os03g40650, LOC_Os06g21150, LOC_Os04g38060, LOC_Os02g11030, LOC_Os05g06460, LOC_Os04g44640, LOC_Os01g54460, LOC_Os05g32020, LOC_Os01g44010, LOC_Os07g29400, LOC_Os02g07310, LOC_Os03g26970, LOC_Os09g08400, LOC_Os11g02790, LOC_Os01g06360, LOC_Os11g13820, LOC_Os03g55480, LOC_Os03g25540, LOC_Os03g20220, LOC_Os01g53430, LOC_Os03g27630, LOC_Os05g07000, LOC_Os04g34890,
LOC_Os07g34950, LOC_Os05g46950, LOC_Os05g34340, LOC_Os11g01350, LOC_Os10g05430, LOC_Os03g25680, LOC_Os05g03680, LOC_Os10g37670, LOC_Os12g35010, LOC_Os07g14630, LOC_Os12g25494, LOC_Os01g73080, LOC_Os01g62730, LOC_Os04g46800, LOC_Os03g44880, LOC_Os03g01222, LOC_Os06g05260, LOC_Os03g43420, LOC_Os06g29844, LOC_Os03g27340, LOC_Os06g08080, LOC_Os06g18040, LOC_Os05g44792, LOC_Os11g14320, LOC_Os06g50110,
LOC_Os12g16130, LOC_Os04g18110, LOC_Os06g19030, LOC_Os01g55740, LOC_Os05g08400, LOC_Os08g31360, LOC_Os06g25420, LOC_Os09g30410, LOC_Os05g01880, LOC_Os04g13160, LOC_Os09g39550, LOC_Os04g54910, LOC_Os02g01830, LOC_Os02g30624, LOC_Os01g19210, LOC_Os02g17770, LOC_Os07g05920, LOC_Os12g09390, LOC_Os11g18740, LOC_Os03g25840, LOC_Os03g33150, ChrUn.fgenesh.gene.74, LOC_Os03g30519, LOC_Os04g28180, LOC_Os01g23810,
LOC_Os10g22394, LOC_Os05g34460, LOC_Os02g33850, LOC_Os05g39800, LOC_Os09g25160, LOC_Os04g32460, LOC_Os12g11430, LOC_Os10g25980, LOC_Os10g37840, LOC_Os07g15500, LOC_Os05g04110, LOC_Os08g09900, LOC_Os08g37140, LOC_Os12g42440, LOC_Os11g08980, LOC_Os11g06170, LOC_Os01g11670, LOC_Os05g41110, LOC_Os12g40970, LOC_Os05g40330, LOC_Os04g09320, LOC_Os04g42230, LOC_Os03g62760, LOC_Os05g51250, LOC_Os03g34150,
LOC_Os07g38900, LOC_Os08g13490, LOC_Os09g08060, LOC_Os06g06740, LOC_Os08g38330, LOC_Os07g36450, LOC_Os01g56100, LOC_Os05g23940, LOC_Os05g43860, LOC_Os04g05070, LOC_Os03g29584, LOC_Os03g18510, LOC_Os10g31030, LOC_Os06g34530, LOC_Os01g42960, LOC_Os07g46540, LOC_Os02g06040, LOC_Os03g13614, LOC_Os08g32130, LOC_Os01g60610, LOC_Os05g30760, LOC_Os04g03180, LOC_Os12g09600, LOC_Os05g06910, LOC_Os05g31780,
LOC_Os01g12020, LOC_Os01g19050, LOC_Os03g63360, LOC_Os07g39430, LOC_Os09g29370, LOC_Os02g36510, LOC_Os01g13640, LOC_Os04g56600, LOC_Os01g57370, LOC_Os01g06970, LOC_Os01g59160, LOC_Os02g28500, LOC_Os07g39310, LOC_Os05g01500, LOC_Os02g43950, LOC_Os05g38820, LOC_Os04g54340, LOC_Os08g01540, LOC_Os06g34440, LOC_Os04g36859, LOC_Os06g08640, LOC_Os03g41740, LOC_Os04g54840, LOC_Os05g12410, LOC_Os04g44590,
LOC_Os04g43140, LOC_Os04g34550, LOC_Os02g53400, LOC_Os06g40010, LOC_Os06g43170, LOC_Os07g15550, LOC_Os01g43170, LOC_Os08g42890, LOC_Os01g62990, LOC_Os06g41850, LOC_Os09g21720, LOC_Os10g29810, LOC_Os08g07090, LOC_Os10g09190, LOC_Os06g42070, LOC_Os07g42395, LOC_Os07g36510, LOC_Os02g38460, LOC_Os05g32430, LOC_Os07g25310, LOC_Os02g07890, LOC_Os11g10230, LOC_Os02g54440, LOC_Os05g16200, LOC_Os03g42480,
LOC_Os06g28160, LOC_Os06g51340, LOC_Os01g36860, LOC_Os03g21100, LOC_Os01g21180, LOC_Os04g11070, LOC_Os01g32640, LOC_Os09g19900, LOC_Os07g04830, LOC_Os03g45410, LOC_Os01g05370, LOC_Os07g44570, LOC_Os07g08590, LOC_Os06g29430, LOC_Os02g34830, LOC_Os10g11340, LOC_Os01g68524, LOC_Os06g06100, LOC_Os02g22630, LOC_Os10g21720, LOC_Os09g30190, LOC_Os03g56970, LOC_Os04g10770, LOC_Os09g02900, LOC_Os06g19590,
LOC_Os12g12970, LOC_Os03g34290, LOC_Os10g26260, LOC_Os01g46932, LOC_Os03g59510, LOC_Os05g25580, LOC_Os04g21060, LOC_Os02g12850, LOC_Os10g01730, LOC_Os04g28074, LOC_Os05g34220, LOC_Os02g30840, LOC_Os02g57370, LOC_Os04g39050, LOC_Os05g06014, LOC_Os03g64160, LOC_Os08g31390, LOC_Os08g31110, LOC_Os11g41140, LOC_Os10g39880, LOC_Os06g40540, LOC_Os09g21410, LOC_Os02g44280, LOC_Os07g02780, LOC_Os06g36740,
LOC_Os04g29510, LOC_Os04g04180, LOC_Os01g58170, LOC_Os06g15080, LOC_Os06g03360, LOC_Os03g62230, LOC_Os09g11250, LOC_Os01g61210, LOC_Os02g12490, LOC_Os04g25820, LOC_Os04g09330, LOC_Os04g52230, LOC_Os07g13319, LOC_Os07g30900, LOC_Os02g07490, LOC_Os08g28870, LOC_Os06g47020, LOC_Os04g05750, LOC_Os05g40820, LOC_Os09g26360, LOC_Os07g04300, LOC_Os11g02840, LOC_Os02g33510, LOC_Os01g21550, LOC_Os05g22910,
LOC_Os02g08050, LOC_Os04g02670, LOC_Os05g44980, LOC_Os09g11130, LOC_Os09g28860, LOC_Os09g17510, LOC_Os01g38340, LOC_Os01g38290, LOC_Os12g25470, LOC_Os10g22960, LOC_Os07g06840, LOC_Os04g27580, LOC_Os03g60660, LOC_Os03g60930, LOC_Os01g74100, LOC_Os11g33160, LOC_Os02g05420, LOC_Os11g15590, LOC_Os01g69120, LOC_Os05g07260, LOC_Os08g08510, LOC_Os04g35270, LOC_Os10g33360, LOC_Os04g53790, LOC_Os09g16920,
LOC_Os12g11090, LOC_Os01g48150, LOC_Os07g10640, LOC_Os12g05960, LOC_Os02g09540, LOC_Os05g26580, LOC_Os07g29450, LOC_Os07g41550, LOC_Os03g05720, LOC_Os12g31520, LOC_Os06g16270, LOC_Os11g38030, LOC_Os11g03750, LOC_Os05g48410, LOC_Os12g10820, LOC_Os12g36550, LOC_Os08g03540, LOC_Os08g02354, LOC_Os07g23630, LOC_Os09g25040, LOC_Os11g24500, LOC_Os07g41080, LOC_Os06g36750, LOC_Os06g13680, LOC_Os05g38110,
LOC_Os04g33480, LOC_Os05g10820, LOC_Os10g02050, LOC_Os10g12320, LOC_Os12g35360, LOC_Os04g49280, LOC_Os05g50690, LOC_Os02g13530, LOC_Os07g45090, LOC_Os03g38870, LOC_Os04g27930, LOC_Os05g08740, LOC_Os06g06420, LOC_Os10g03720, LOC_Os03g32330, LOC_Os12g23720, LOC_Os06g32340, LOC_Os12g02940, LOC_Os03g01140, LOC_Os11g07800, LOC_Os02g34790, LOC_Os11g26530, LOC_Os06g46550, LOC_Os10g32990, LOC_Os07g39280,
LOC_Os04g46610, LOC_Os02g07450, LOC_Os07g04860, LOC_Os12g28390, LOC_Os10g20750, LOC_Os01g32150, LOC_Os01g10250, LOC_Os12g34790, LOC_Os02g07390, LOC_Os12g32210, LOC_Os01g22440, LOC_Os04g13260, LOC_Os05g05800, LOC_Os09g11440, LOC_Os01g06710, LOC_Os04g51270, LOC_Os04g23000, LOC_Os01g72400, LOC_Os08g32840, LOC_Os01g67270, LOC_Os11g46120, LOC_Os03g35720, LOC_Os04g21660, LOC_Os01g12710, LOC_Os05g18150,
LOC_Os07g37220, LOC_Os01g16100, LOC_Os04g07460, LOC_Os01g33142, LOC_Os07g47680, LOC_Os05g12330, LOC_Os01g43790, LOC_Os03g01970, LOC_Os02g23826, LOC_Os06g36630, LOC_Os08g36600, LOC_Os04g35500, LOC_Os04g27180, LOC_Os01g02470, LOC_Os06g02930, LOC_Os05g08200, LOC_Os08g39470, LOC_Os02g27600, LOC_Os11g29850, LOC_Os05g11970, LOC_Os02g14370, LOC_Os02g35690, LOC_Os11g17560, LOC_Os06g16150, LOC_Os09g10610,
LOC_Os03g49770, LOC_Os10g13610, LOC_Os03g25690, LOC_Os11g05170, LOC_Os10g11680, LOC_Os07g41439, LOC_Os07g01920, LOC_Os11g09780, LOC_Os07g43660, LOC_Os03g17520, LOC_Os01g33450, LOC_Os10g06760, LOC_Os08g04830, LOC_Os09g24670, LOC_Os11g39890, LOC_Os06g17140, LOC_Os03g63554, LOC_Os01g08840, LOC_Os02g06450, LOC_Os03g08640, LOC_Os10g27460, LOC_Os02g09780, LOC_Os10g41510, LOC_Os10g27190, LOC_Os01g23160,
LOC_Os11g26990, LOC_Os03g39880, LOC_Os11g11230, LOC_Os09g32540, LOC_Os08g12680, LOC_Os07g41560, LOC_Os07g40120, LOC_Os03g30640, LOC_Os01g59090, LOC_Os06g14440, LOC_Os08g34890, LOC_Os04g40730, DCD1, LOC_Os04g14210, LOC_Os10g19110, LOC_Os02g01930, LOC_Os01g56560, LOC_Os03g57290, LOC_Os03g46190, LOC_Os01g52400, LOC_Os12g37200, LOC_Os07g34470, LOC_Os02g35820, LOC_Os01g62030, LOC_Os09g32350,
LOC_Os02g21685, LOC_Os01g09830, LOC_Os03g46454, LOC_Os03g45400, LOC_Os01g65200, LOC_Os02g57800, LOC_Os08g25440, LOC_Os02g33560, LOC_Os01g04780, LOC_Os08g36810, LOC_Os04g49780, LOC_Os04g06380, LOC_Os06g12060, LOC_Os04g24610, LOC_Os04g38320, LOC_Os07g42650, LOC_Os01g10100, LOC_Os01g73840, LOC_Os10g34370, LOC_Os10g11820, LOC_Os02g35520, LOC_Os05g50840, LOC_Os12g27190, LOC_Os12g38460, LOC_Os11g25330,
LOC_Os04g40850, LOC_Os01g62500, LOC_Os05g23255, LOC_Os11g38150, LOC_Os10g37600, LOC_Os01g50040, LOC_Os04g27600, LOC_Os09g23580, LOC_Os07g34380, LOC_Os11g04590, LOC_Os04g53400, LOC_Os03g10900, LOC_Os04g04290, LOC_Os05g05120, LOC_Os04g19790, LOC_Os11g04580, LOC_Os06g33250, LOC_Os02g28750, LOC_Os02g41940, LOC_Os04g57860, LOC_Os06g07460, LOC_Os04g17310, LOC_Os05g50820, LOC_Os02g17200, LOC_Os12g37790,
LOC_Os01g58670, LOC_Os08g40210, LOC_Os05g20860, LOC_Os08g16150, LOC_Os03g59550, LOC_Os07g09490, LOC_Os01g13710, LOC_Os03g17820, LOC_Os08g36090, LOC_Os02g30590, LOC_Os08g14180, LOC_Os11g19290, LOC_Os04g24960, LOC_Os11g37810, LOC_Os01g29830, LOC_Os09g03160, LOC_Os05g38190, LOC_Os02g33290, LOC_Os12g13030, LOC_Os11g06070, LOC_Os01g25189, LOC_Os01g48590, LOC_Os04g37930, LOC_Os10g29060, LOC_Os06g46880,
LOC_Os08g08570, LOC_Os01g18150, LOC_Os12g39860, LOC_Os03g57545, LOC_Os11g26690, LOC_Os03g01840, LOC_Os04g50880, LOC_Os07g33340, LOC_Os03g61390, LOC_Os10g31790, LOC_Os07g03230, ChrSy.fgenesh.gene.24, LOC_Os01g36600, LOC_Os09g26250, LOC_Os09g29800, LOC_Os08g15600, LOC_Os11g07230, LOC_Os01g67570, LOC_Os02g45360, LOC_Os05g34950, LOC_Os07g16470, LOC_Os12g35390, LOC_Os09g24640, LOC_Os01g61930, LOC_Os08g21360,
LOC_Os06g01770, LOC_Os07g23440, LOC_Os07g25370, LOC_Os01g21400, LOC_Os01g39150, LOC_Os07g07170, LOC_Os02g14929, LOC_Os06g21090, LOC_Os06g35890, LOC_Os10g25600, LOC_Os05g38580, LOC_Os10g35760, LOC_Os11g22280, LOC_Os08g15420, LOC_Os11g34300, LOC_Os01g06470, LOC_Os01g70820, LOC_Os07g16840, LOC_Os07g30800, LOC_Os10g26660, LOC_Os03g19830, LOC_Os02g21070, LOC_Os11g35762, LOC_Os03g49485, LOC_Os11g34660,
LOC_Os03g01850, LOC_Os04g16900, LOC_Os12g20460, LOC_Os11g37340, LOC_Os07g39660, LOC_Os09g27470, LOC_Os12g41720, LOC_Os05g10230, LOC_Os05g10220, LOC_Os07g25430, LOC_Os09g02580, LOC_Os02g06330, LOC_Os12g40800, LOC_Os02g58210, LOC_Os05g49810, LOC_Os02g46020, LOC_Os10g11520, LOC_Os01g35810, LOC_Os03g24770, LOC_Os10g07420, LOC_Os04g55290, LOC_Os09g17870, LOC_Os11g30690, LOC_Os01g39780, LOC_Os01g13820,
LOC_Os02g29400, LOC_Os09g28760, LOC_Os07g34730, LOC_Os01g19420, LOC_Os02g05199, LOC_Os05g19360, LOC_Os01g10600, LOC_Os11g45500, LOC_Os04g16070, LOC_Os05g34280, LOC_Os01g52090, LOC_Os05g22970, LOC_Os08g25280, LOC_Os02g03090, LOC_Os07g46690, LOC_Os02g01350, LOC_Os02g08170, LOC_Os10g21470, LOC_Os05g46290, LOC_Os04g16080, LOC_Os07g13890, LOC_Os04g35690, LOC_Os10g31700, LOC_Os08g03090, LOC_Os07g02490,
LOC_Os05g40740, LOC_Os10g26510, LOC_Os03g06340, LOC_Os02g17450, LOC_Os02g42310, LOC_Os05g32660, LOC_Os12g43410, LOC_Os03g10220, LOC_Os05g34490, LOC_Os11g28350, LOC_Os08g41600, LOC_Os12g13760, LOC_Os06g08290, LOC_Os08g16680, LOC_Os05g40560, LOC_Os08g30830, LOC_Os09g01800, LOC_Os01g16200, LOC_Os05g37330, LOC_Os09g14170, LOC_Os12g31660, LOC_Os11g04900, LOC_Os06g50679, LOC_Os09g12550, LOC_Os04g47270,
LOC_Os05g50650, LOC_Os02g05040, LOC_Os02g03040, LOC_Os07g12400, LOC_Os01g36340, LOC_Os12g25700, LOC_Os02g25150, LOC_Os12g05820, LOC_Os06g21660, LOC_Os09g29430, LOC_Os01g24930, LOC_Os07g40230, LOC_Os12g16610, LOC_Os09g34075, LOC_Os12g06050, LOC_Os11g10970, LOC_Os09g34950, LOC_Os01g68950, LOC_Os09g20360, LOC_Os06g32840, LOC_Os11g33462, LOC_Os02g09090, LOC_Os01g37600, LOC_Os12g43480, LOC_Os09g26010,
LOC_Os10g37990, LOC_Os06g09290, LOC_Os12g35120, LOC_Os07g45310, LOC_Os08g32430, LOC_Os06g48790, LOC_Os01g18140, LOC_Os07g02070, LOC_Os10g30680, LOC_Os01g25610, LOC_Os12g03870, LOC_Os11g29670, LOC_Os12g08220, LOC_Os01g59730, LOC_Os11g29190, LOC_Os01g68310, LOC_Os02g50620, LOC_Os01g43290, LOC_Os01g62210, LOC_Os01g18060, LOC_Os01g51710, LOC_Os10g12812, LOC_Os06g44660, LOC_Os03g27200, LOC_Os03g37490,
LOC_Os11g13830, LOC_Os05g45370, LOC_Os10g36760, LOC_Os06g19400, LOC_Os03g64080, LOC_Os07g02620, LOC_Os07g18710, LOC_Os12g11420, LOC_Os11g07900, LOC_Os08g26480, LOC_Os03g18310, LOC_Os01g23900, LOC_Os10g23900, LOC_Os11g02690, LOC_Os07g03740, LOC_Os03g17380, LOC_Os03g47550, LOC_Os06g25720, LOC_Os01g61335, LOC_Os08g31520, LOC_Os01g28894, LOC_Os06g10060, LOC_Os08g39160, LOC_Os02g01900, LOC_Os01g64780,
LOC_Os10g41150, LOC_Os01g47210, LOC_Os03g02010, LOC_Os01g31910, LOC_Os01g40120, LOC_Os07g46750, LOC_Os08g02400, LOC_Os05g08380, LOC_Os01g53840, LOC_Os05g13860, LOC_Os08g28450, LOC_Os01g17430, LOC_Os06g40210, LOC_Os03g54890, LOC_Os04g45030, LOC_Os03g15060, LOC_Os03g17470, LOC_Os08g23110, LOC_Os07g27650, LOC_Os07g43925, LOC_Os09g37344, LOC_Os01g74350, LOC_Os11g06680, LOC_Os09g38890, LOC_Os04g18800,
LOC_Os07g18130, LOC_Os07g32890, LOC_Os04g21130, LOC_Os05g31610, LOC_Os06g26280, LOC_Os06g13670, LOC_Os06g11520, LOC_Os11g07700, LOC_Os10g12160, LOC_Os08g23849, LOC_Os03g46610, LOC_Os03g32090, LOC_Os07g30494, LOC_Os03g19375, LOC_Os03g56670, LOC_Os07g26310, LOC_Os03g39850, LOC_Os09g07560, LOC_Os03g38010, LOC_Os07g37420, LOC_Os04g17200, LOC_Os03g30280, LOC_Os09g33830, LOC_Os08g44740, LOC_Os06g38140,
LOC_Os02g30540, LOC_Os03g64415, LOC_Os02g21160, LOC_Os03g43670, LOC_Os01g03600, LOC_Os11g46990, LOC_Os07g15350, LOC_Os02g49130, LOC_Os01g24180, LOC_Os08g13600, LOC_Os12g22640, LOC_Os12g13730, LOC_Os02g16080, LOC_Os11g01090, LOC_Os07g33520, LOC_Os06g29710, LOC_Os08g30500, LOC_Os10g20500, LOC_Os11g27550, LOC_Os12g19870, LOC_Os01g68210, LOC_Os10g41790, LOC_Os01g29790, LOC_Os04g15680, LOC_Os07g14640,
LOC_Os11g36210, LOC_Os09g36500, LOC_Os11g35240, LOC_Os04g44660, LOC_Os06g38850, LOC_Os06g34960, LOC_Os05g23200, LOC_Os02g19170, LOC_Os01g19260, LOC_Os02g16480, LOC_Os06g20230, LOC_Os02g27190, LOC_Os11g02000, LOC_Os02g30490, LOC_Os10g05550, LOC_Os01g14360, LOC_Os03g34260, LOC_Os02g29500, LOC_Os01g55220, LOC_Os06g09570, LOC_Os07g41380, LOC_Os02g05720, LOC_Os03g28060, LOC_Os12g27020, LOC_Os02g13580,
LOC_Os03g63250, LOC_Os07g08390, LOC_Os07g03499, LOC_Os02g06550, LOC_Os04g41080, LOC_Os05g22630, LOC_Os11g07360, LOC_Os02g44690, LOC_Os06g32500, LOC_Os07g42160, LOC_Os03g27920, LOC_Os02g12370, LOC_Os03g01210, LOC_Os03g37070, LOC_Os12g07620, LOC_Os09g15870, LOC_Os01g12090, LOC_Os04g33010, LOC_Os05g42240, LOC_Os04g02690, LOC_Os08g34860, LOC_Os03g22410, LOC_Os05g38400, LOC_Os09g37280, LOC_Os07g37290,
ChrUn.fgenesh.gene.27, LOC_Os07g01420, LOC_Os08g10080, LOC_Os04g57920, LOC_Os04g10210, LOC_Os01g64790, LOC_Os10g38870, LOC_Os12g39070, LOC_Os12g13370, LOC_Os12g01220, LOC_Os04g05030, LOC_Os02g10540, LOC_Os03g50050, LOC_Os12g30620, LOC_Os05g13690, LOC_Os02g45890, LOC_Os04g39520, LOC_Os03g01070, LOC_Os09g29790, LOC_Os06g51280, LOC_Os07g44350, LOC_Os06g20050, LOC_Os01g40250, LOC_Os04g52130, LOC_Os05g37340,
LOC_Os05g02050, ChrUn.fgenesh.gene.73, LOC_Os02g04730, LOC_Os05g30520, LOC_Os03g38510, LOC_Os07g13860, LOC_Os11g34960, LOC_Os05g41730, LOC_Os01g65600, LOC_Os04g24350, LOC_Os01g07640, LOC_Os09g21460, LOC_Os07g01470, LOC_Os09g03690, LOC_Os02g40540, LOC_Os11g07540, LOC_Os05g16550, LOC_Os10g18660, LOC_Os01g52260, LOC_Os09g36440, LOC_Os02g48650, LOC_Os03g02830, LOC_Os01g04250, LOC_Os01g13890, LOC_Os09g31350,
LOC_Os09g39474, LOC_Os02g51230, LOC_Os05g14820, LOC_Os02g46400, LOC_Os06g17480, LOC_Os02g05310, LOC_Os08g05720, LOC_Os03g15290, LOC_Os04g45280, LOC_Os07g10900, LOC_Os08g32360, LOC_Os11g41000, LOC_Os05g45280, LOC_Os12g06220, LOC_Os11g05935, LOC_Os04g09590, LOC_Os12g10030, LOC_Os08g30290, LOC_Os02g18610, LOC_Os05g14070, LOC_Os04g18244, LOC_Os07g17900, LOC_Os02g01280, LOC_Os07g22210, LOC_Os12g06870,
LOC_Os01g43580, LOC_Os04g51680, LOC_Os02g39520, LOC_Os02g12100, LOC_Os01g61310, LOC_Os09g24630, LOC_Os01g54860, LOC_Os06g19900, LOC_Os06g30030, LOC_Os05g35580, LOC_Os07g06050, LOC_Os04g48350, LOC_Os01g53500, LOC_Os08g07530, LOC_Os01g40940, LOC_Os03g53780, LOC_Os09g12540, LOC_Os02g40860, LOC_Os06g17830, LOC_Os06g08310, LOC_Os01g42934, LOC_Os03g28360, LOC_Os10g35310, LOC_Os06g38500, LOC_Os01g59710,
LOC_Os10g28094, LOC_Os07g20790, LOC_Os08g13730, LOC_Os03g61730, LOC_Os12g33240, LOC_Os10g38680, LOC_Os08g04590, LOC_Os08g19490, LOC_Os03g22530, LOC_Os10g34180, LOC_Os08g37590, LOC_Os04g19550, LOC_Os08g32560, LOC_Os01g24210, LOC_Os12g32284, LOC_Os09g12270, LOC_Os03g27290, LOC_Os01g41030, LOC_Os11g02940, LOC_Os03g06240, LOC_Os12g41900, LOC_Os02g43320, LOC_Os05g09030, LOC_Os09g38990, LOC_Os03g07100,
LOC_Os10g32050, LOC_Os05g26640, LOC_Os05g51119, LOC_Os05g30080, LOC_Os09g10910, LOC_Os01g43470, LOC_Os06g17130, LOC_Os01g29710, LOC_Os12g40710, LOC_Os07g44560, LOC_Os07g46080, LOC_Os09g38510, LOC_Os07g41564, LOC_Os04g05340, LOC_Os08g31080, LOC_Os05g24880, LOC_Os03g40800, LOC_Os11g02230, LOC_Os05g41790, LOC_Os08g39480
